# Aspergillus cristatus GZAAS20.1005 (Aspcri1)

Carbohydrate-active enzymes of this genome, by CAZy family (JGI protein ids).
Taxonomy ID: 573508
Lineage: cellular organisms; Eukaryota; Opisthokonta; Fungi; Dikarya; Ascomycota; saccharomyceta; Pezizomycotina; leotiomyceta; Eurotiomycetes; Eurotiomycetidae; Eurotiales; Aspergillaceae; Aspergillus; Aspergillus subgen. Aspergillus
PMID: 27267057
Glycoside Hydrolases (GH) in 142 proteins; GlycosylTransferases (GT) in 97 proteins; Polysaccharide Lyases (PL) in 7 proteins; Carbohydrate Esterases (CE) in 13 proteins; Auxiliary Activitys (AA) in 52 proteins; Carbohydrate-Binding Modules (CBM) in 25 proteins

GH1
  660
GH2
  4921
  8802
  7749
  5938
GH3
  1408
  7511
  2209
  7512
  5625
  868
  9767
  7560
  4927
  5979
  4701
GH5
  9711
  4569
  10109
  1454
  954
GH5+CBM1
  2657
GH7
  1279
GH10
  6990
  113
GH11
  7949
GH12
  5439
  1556
GH13
  8098
  9123
  8220
GH13+CBM20
  176
GH13+GT5
  2601
GH15
  2894
  9845
  2895
  179
GH15+CBM20
  175
GH16
  6446
  9803
  10059
  9216
  3391
  9314
  6951
  2790
GH17
  2399
  4286
  445
  6488
GH18
  3697
  6587
  5557
  5189
  7641
  7650
  1661
  8597
GH18+CBM18+GH18
  9101
GH20
  7453
GH24
  8689
GH27
  6751
GH28
  5729
  8854
GH31
  3145
  8676
  1048
  2777
  6595
GH32
  7097
  9994
  4957
  6165
GH35
  8007
GH36
  1379
  5765
GH37
  413
GH38
  5786
GH43
  6412
  6465
  10077
  4200
  5361
  2674
  4253
GH47
  443
  8863
  1114
  8085
  747
GH49
  3227
  5594
GH51
  10201
  1089
GH53
  1088
GH54+CBM42
  3951
GH55
  8092
  9129
  185
GH62
  6991
GH63
  6051
GH65+CBMnc
  10181
GH67
  5552
GH71
  7630
GH72
  10004
  5266
  7816
GH72+CBM43
  448
  3152
  5577
GH75
  5802
GH76
  6394
  5800
  10139
  6788
  3141
  3337
  3832
GH78
  8181
  3836
  3502
GH79
  8268
GH81
  1531
GH92
  4754
  9315
GH93
  5632
GH105
  7340
  9629
GH114
  3901
GH125
  7173
GH128
  9794
GH131
  4133
GH132
  7974
  7792
GH135
  3900
GH142
  8618
GHnc
  5166
  8217
  6395
GT1
  4254
  3775
  970
  1095
  5637
  3004
  8355
  402
  3105
GT2
  8879
  2256
  3632
  2453
  2936
  10168
  26
  5385
  2935
  4282
  8509
  4410
  2463
GT4
  8668
  3903
  1086
  3462
  4684
  4698
GT8
  4237
  10337
  3306
  4263
GT15
  6904
  9336
  9502
GT20
  2028
  7360
  1849
  2029
  10266
  8926
  1848
  6976
  519
GT21
  6576
GT22
  5061
  339
  7982
  645
GT24
  8338
GT31
  8672
  5831
GT32
  4726
  649
  6464
  2787
  1248
  6127
GT33
  47
GT34
  4185
  827
GT39
  9027
  1183
  7513
GT41
  1659
GT48
  447
GT50
  8801
GT57
  9143
  7166
GT58
  9483
GT59
  2578
GT61
  3522
GT62
  2516
  7268
  5168
GT66
  7519
GT69
  7232
  8760
  7700
  3547
  3190
  8723
GT71
  3503
  1467
  9601
  983
  6106
GT76
  191
GT90
  9360
  961
  1651
  1469
GTnc
  9108
  1507
  9358
  3816
PL1
  10013
  3841
  9306
PL3
  5635
  5639
PL4
  4327
PL26
  9628
CE1
  6893
  725
CE4
  726
CE5
  6722
  3845
  5525
CE9
  7556
CE12
  5376
CE16
  1829
  2048
  10044
AA1
  9
  6
  2882
  8297
  7350
  7351
  4721
  2457
  7715
  8296
AA2
  107
  642
AA3
  9662
  1061
  4117
  1488
  5921
  3970
  5773
  2241
  5352
  3367
  5427
  8928
  4
  3336
  5235
  4372
  8375
  4169
  9617
  4170
  7557
  5368
  40
AA4
  5684
  5685
AA6
  1721
AA7
  8270
AA8
  5899
AA8+AA3
  10005
AA9
  5436
  1812
  3358
  5954
  2063
  2287
AA11
  7860
  6647
AA16
  8026
CBM18+CE4+CBM18
  7077
CBM18+GH16
  8232
CBM18+GH18
  3497
CBM24
  4228
CBM32+AA5
  3942
CBM48
  8437
CBM50
  6678
CBM50+CBM50
  1662
  9154
CBM50+CBM50+CBM18+GH18
  9156
CBM50+CBM50+CBM50
  5556
  3496
  6359
CBM87+CE18
  3902
CBMnc
  6108